# Regulation of actin cytoskeleton - Emydura macquarii macquarii (eastern short-necked turtle)
KEGG pathway emq04810
Organism: Emydura macquarii macquarii (eastern short-necked turtle) (Eukaryotes > Animals > Reptiles > Testudines)
Derived from the reference map by orthology, which does not show that the pathway is active here.
Only part of this genome's gene assignments is listed here.
Class: Cellular Processes > Cell motility

## Interactions and regulation (reference wiring, genes placed by orthology)
Key: -> activation, -| inhibition, => induced expression, =| repressed expression, --- binding, -+- dissociation, ..> indirect effect, -/- lost interaction, ... state change.
1-Acyl-sn-glycerol 3-phosphate -> LPAR1 group (LPAR1, LPAR2, LPAR4, LPAR5, 137146669 [LPAR1])
LPAR1 group -> GNA13
GNA13 -> ARHGEF1/ARHGEF12
ARHGEF1/ARHGEF12 -> RHOA/137155848 [RHOA]
RHOA/137155848 [RHOA] -> ROCK1/ROCK2; DIAPH1
RHOA/137155848 [RHOA] -| RAC2
RAC2 -> IQGAP1; BAIAP2/137155709 [BAIAP2]; PAK2/PAK3/PAK6
RAC2 -| the complex of ABI2 + CYFIP1/CYFIP2
PAK2/PAK3/PAK6 phosphorylates ARHGEF6/ARHGEF7 and LIMK2
PAK2/PAK3/PAK6 -| MYLK group (MYLK, MYLK3, MYLK2, MYLK4, 137158482 [MYLK]) (phosphorylation)
ARHGEF6/ARHGEF7 -> GIT1; RAC2
ARHGEF6/ARHGEF7 -| ARHGEF1/ARHGEF12
GIT1 -| PXN
MYLK group phosphorylates MYL2 group (MYL2, MYL5, MYL7, MYL10, MYL11, 137152573 [MYL12])
LIMK2 -| CFL2/CFL1 (phosphorylation)
the complex of ABI2 + CYFIP1/CYFIP2 -| BRK1/137161785 [C3ORF10]
BRK1/137161785 [C3ORF10] -> ACTR3B group (ACTR3B, ACTR3, ARPC1A, ARPC1B, ARPC2, ARPC3, ARPC5, ARPC5L)
ROCK1/ROCK2 -> MYL2 group
ROCK1/ROCK2 phosphorylates SLC9A1, PIP5K1C group (PIP5K1C, PIP5K1B, PIP4K2C, PIP4K2B, PIP4K2A, PIKFYVE, 137167485 [PIP5K]) and LIMK2
ROCK1/ROCK2 -| PPP1CA group (PPP1CA, PPP1CC, PPP1CB, PPP1R12A, PPP1R12B, PPP1R12C) (phosphorylation)
PIP5K1C group is linked to VCL and ACTN4/ACTN1 via 1-Phosphatidyl-D-myo-inositol 4,5-bisphosphate/1-Phosphatidyl-1D-myo-inositol 3,4-bisphosphate
SLC9A1 -> EZR/RDX/MSN
PPP1CA group -| MYL2 group (dephosphorylation)
DIAPH1 -> PFN4 group (PFN4, PFN2, PFN1, PFN3)
CXCL12 -> CXCR4
CXCR4 -> GNA13
F2 -> F2R
F2R -> GNA13
INS -> INSRR group (INSRR, EGFR, FGFR1, FGFR2, FGFR3, FGFR4, PDGFRA, PDGFRB)
INSRR group -> SOS1/SOS2
SOS1/SOS2 -> KRAS group (KRAS, NRAS, RRAS2, RRAS, MRAS, 137155852 [KRAS])
KRAS group -> ARAF group (ARAF, BRAF, RAF1, MOS); PIK3CA group (PIK3CA, PIK3CB, PIK3CD, PIK3R2, PIK3R3, PIK3R1); ARHGEF6
ARAF group phosphorylates MAP2K1/MAP2K2
MAP2K1/MAP2K2 phosphorylates MAPK1/MAPK3
MAPK1/MAPK3 -| ROCK1/ROCK2 (phosphorylation)
ARHGEF6 -> RAC2
EGF group (EGF, FGF1, FGF17, FGF20, FGF6, FGF8, FGF10, FGF16, FGF7, FGF5, FGF4, FGF3, FGF22, FGF9, FGF18, FGF23, PDGFA, PDGFB, PDGFC, PDGFD) -> INSRR group
FN1 -> ITGA1 group (ITGA1, ITGA2, ITGA2B, ITGA3, ITGA4, ITGA5, ITGA6, ITGA7, ITGA8, ITGA9, ITGA10, ITGA11, ITGAV, ITGAE, ITGB1, ITGB2, ITGB3, ITGB4, ITGB5, ITGB6, ITGB7, ITGB8, 137143262 [ITGAL])
ITGA1 group -> SRC; the complex of CRKL/CRK/137163583 [CRK] + PTK2
SRC phosphorylates ARHGAP35
ARHGAP35 -| RHOA/137155848 [RHOA]
Acetylcholine -> CHRM1 group (CHRM1, CHRM2, CHRM3, 137157671 [BDKRB2])
CHRM1 group -> GNG12
GNG12 -> FGD1/FGD3; PAK2/PAK3/PAK6
FGD1/FGD3 -> CDC42
CDC42 -> PAK2/PAK3/PAK6; IQGAP1; DIAPH3; WASL
DIAPH3 -> BAIAP2/137155709 [BAIAP2]
BAIAP2/137155709 [BAIAP2] -> ENAH
WASL -> ACTR3B group
C6 group (C6, C7, C8A, C8B, C8G, C9) -> AKT1/AKT3/AKT2
VAV3 group (VAV3, VAV2, VAV1, TIAM1) is linked to PIK3CA group via Phosphatidylinositol-3,4,5-trisphosphate
VAV3 group -> RAC2
APC2/APC -> SPATA13/137147107 [ARHGEF4_29]
SPATA13/137147107 [ARHGEF4_29] -> RAC2
ACTB group (ACTB, ACTG1, ACTL8, 137144330 [ACTB_G1], 137144473 [ACTB_G1]) --- ACTR3B group
CYRIB/CYRIA/137143724 [CYRI] -| RAC2
ACTB group --- CFL2/CFL1; PFN4 group; TMSB4X
SSH3/SSH1/SSH2 dephosphorylates CFL2/CFL1
MYH10 group (MYH10, MYH11, MYH9, 137143144 [MYH9s]) --- ACTB group; MYL2 group
VCL is linked to PIP5K1C group via 1-Phosphatidyl-D-myo-inositol 4,5-bisphosphate/1-Phosphatidyl-1D-myo-inositol 3,4-bisphosphate

## Genes
PIP5K1C (137159105): 1-phosphatidylinositol-4-phosphate 5-kinase [K00889; EC 2.7.1.68]
PIP5K1B (137166797): 1-phosphatidylinositol-4-phosphate 5-kinase [K00889; EC 2.7.1.68]
137167485: 1-phosphatidylinositol-4-phosphate 5-kinase [K00889; EC 2.7.1.68]
MYLK (137153822): myosin-light-chain kinase [K00907; EC 2.7.11.18]
MYLK3 (137154640): myosin-light-chain kinase [K00907; EC 2.7.11.18]
MYLK2 (137156956): myosin-light-chain kinase [K00907; EC 2.7.11.18]
137158482: myosin-light-chain kinase [K00907; EC 2.7.11.18]
MYLK4 (137162697): myosin-light-chain kinase [K00907; EC 2.7.11.18]
PIP4K2C (137141013): 1-phosphatidylinositol-5-phosphate 4-kinase [K00920; EC 2.7.1.149]
PIP4K2B (137148422): 1-phosphatidylinositol-5-phosphate 4-kinase [K00920; EC 2.7.1.149]
PIP4K2A (137162487): 1-phosphatidylinositol-5-phosphate 4-kinase [K00920; EC 2.7.1.149]
PIKFYVE (137153423): 1-phosphatidylinositol-3-phosphate 5-kinase [K00921; EC 2.7.1.150]
PIK3CA (137145609): phosphatidylinositol-4,5-bisphosphate 3-kinase catalytic subunit alpha/beta/delta [K00922; EC 2.7.1.153]
PIK3CB (137147130): phosphatidylinositol-4,5-bisphosphate 3-kinase catalytic subunit alpha/beta/delta [K00922; EC 2.7.1.153]
PIK3CD (137165851): phosphatidylinositol-4,5-bisphosphate 3-kinase catalytic subunit alpha/beta/delta [K00922; EC 2.7.1.153]
F2 (137159415): coagulation factor II (thrombin) [K01313; EC 3.4.21.5]
APC2 (137157519): adenomatosis polyposis coli protein [K02085]
APC (137167179): adenomatosis polyposis coli protein [K02085]
PIK3R2 (137161613): phosphoinositide-3-kinase regulatory subunit alpha/beta/delta [K02649]
PIK3R3 (137166176): phosphoinositide-3-kinase regulatory subunit alpha/beta/delta [K02649]
PIK3R1 (137166833): phosphoinositide-3-kinase regulatory subunit alpha/beta/delta [K02649]
SOS1 (137143256): son of sevenless [K03099]
SOS2 (137157480): son of sevenless [K03099]
F2R (137166961): coagulation factor II (thrombin) receptor [K03914]
137157671: bradykinin receptor B2 [K03916]
C6 (137151230): complement component 6 [K03995]
C7 (137151229): complement component 7 [K03996]
C8A (137144973): complement component 8 subunit alpha [K03997]
C8B (137144918): complement component 8 subunit beta [K03998]
C8G (137162026): complement component 8 subunit gamma [K03999]
C9 (137151222): complement component 9 [K04000]
CHRM1 (137150449): muscarinic acetylcholine receptor M1 [K04129]
CHRM2 (137145358): muscarinic acetylcholine receptor M2 [K04130]
CHRM3 (137145181): muscarinic acetylcholine receptor M3 [K04131]
CXCR4 (137154223): C-X-C chemokine receptor type 4 [K04189]
LPAR4 (137153965): lysophosphatidic acid receptor 4 [K04275]
137146669: lysophosphatidic acid receptor 1 [K04289]
LPAR1 (137156411): lysophosphatidic acid receptor 1 [K04289]
LPAR2 (137161414): lysophosphatidic acid receptor 2 [K04291]
GNG12 (137163212): guanine nucleotide-binding protein G(I)/G(S)/G(O) subunit gamma-12 [K04347]
EGF (137166463): epidermal growth factor [K04357]
FGF17 (137141399): fibroblast growth factor [K04358]
FGF20 (137141609): fibroblast growth factor [K04358]
FGF6 (137141929): fibroblast growth factor [K04358]
FGF8 (137146061): fibroblast growth factor [K04358]
FGF10 (137151317): fibroblast growth factor [K04358]
FGF16 (137153919): fibroblast growth factor [K04358]
FGF7 (137158155): fibroblast growth factor [K04358]
FGF5 (137159192): fibroblast growth factor [K04358]
FGF4 (137159609): fibroblast growth factor [K04358]
FGF3 (137159610): fibroblast growth factor [K04358]
FGF22 (137162431): fibroblast growth factor [K04358]
FGF9 (137162944): fibroblast growth factor [K04358]
FGF18 (137165193): fibroblast growth factor [K04358]
PDGFA (137155009): platelet-derived growth factor subunit A [K04359]
EGFR (137154619): epidermal growth factor receptor [K04361; EC 2.7.10.1]
FGFR1 (137150943): fibroblast growth factor receptor 1 [K04362; EC 2.7.10.1]
PDGFRA (137141644): platelet-derived growth factor receptor alpha [K04363; EC 2.7.10.1]
BRAF (137145437): B-Raf proto-oncogene serine/threonine-protein kinase [K04365; EC 2.7.11.1]
RAF1 (137150084): RAF proto-oncogene serine/threonine-protein kinase [K04366; EC 2.7.11.1]
MOS (137156850): proto-oncogene serine/threonine-protein kinase mos [K04367; EC 2.7.11.1]
MAP2K1 (137158024): mitogen-activated protein kinase kinase 1 [K04368; EC 2.7.12.2]
MAP2K2 (137159703): mitogen-activated protein kinase kinase 2 [K04369; EC 2.7.12.2]
MAPK1 (137147572): mitogen-activated protein kinase 1/3 [K04371; EC 2.7.11.24]
MAPK3 (137163585): mitogen-activated protein kinase 1/3 [K04371; EC 2.7.11.24]
CDC42 (137165167): cell division control protein 42 [K04393]
PAK2 (137147033): p21-activated kinase 2 [K04410; EC 2.7.11.1]
CRKL (137154389): C-crk adapter molecule crk [K04438]
137163583: C-crk adapter molecule crk [K04438]
CRK (137164944): C-crk adapter molecule crk [K04438]
AKT1 (137157598): RAC serine/threonine-protein kinase [K04456; EC 2.7.11.1]
AKT3 (137157835): RAC serine/threonine-protein kinase [K04456; EC 2.7.11.1]
AKT2 (137158746): RAC serine/threonine-protein kinase [K04456; EC 2.7.11.1]
137155848: Ras homolog gene family, member A [K04513]
RHOA (137161776): Ras homolog gene family, member A [K04513]
ROCK1 (137152322): Rho-associated protein kinase 1 [K04514; EC 2.7.11.39]
INS (137147981): insulin [K04526]
GNA13 (137152599): guanine nucleotide-binding protein subunit alpha-13 [K04639]
INSRR (137167516): insulin receptor-related receptor [K05086; EC 2.7.10.1]
PDGFRB (137165910): platelet-derived growth factor receptor beta [K05089; EC 2.7.10.1]
FGFR2 (137161835): fibroblast growth factor receptor 2 [K05093; EC 2.7.10.1]
FGFR3 (137166092): fibroblast growth factor receptor 3 [K05094; EC 2.7.10.1]
FGFR4 (137144768): fibroblast growth factor receptor 4 [K05095; EC 2.7.10.1]
PDGFC (137155506): platelet derived growth factor C/D [K05450]
PDGFD (137166093): platelet derived growth factor C/D [K05450]
BAIAP2 (137152557): BAI1-associated protein 2 [K05627]
137155709: BAI1-associated protein 2 [K05627]
ACTB (137144130): actin beta/gamma 1 [K05692]
137144330: actin beta/gamma 1 [K05692]
137144473: actin beta/gamma 1 [K05692]
ACTG1 (137152564): actin beta/gamma 1 [K05692]
ACTL8 (137165992): actin beta/gamma 1 [K05692]
ACTN4 (137158805): actinin alpha 1/4 [K05699]
ACTN1 (137159464): actinin alpha 1/4 [K05699]
VCL (137147235): vinculin [K05700]
SRC (137157154): tyrosine-protein kinase Src [K05704; EC 2.7.10.2]
FN1 (137153402): fibronectin 1 [K05717]
137143262: integrin alpha L [K05718]
ITGB1 (137149214): integrin beta 1 [K05719]
FGD1 (137155894): FYVE, RhoGEF and PH domain containing 1 [K05720]
FGD3 (137150318): FYVE, RhoGEF and PH domain containing 3 [K05722]
PTK2 (137159863): focal adhesion kinase 1 [K05725; EC 2.7.10.2]
ARHGEF6 (137153054): Rho guanine nucleotide exchange factor 6 [K05729]
VAV3 (137146818): guanine nucleotide exchange factor VAV [K05730]
VAV2 (137148810): guanine nucleotide exchange factor VAV [K05730]
VAV1 (137161254): guanine nucleotide exchange factor VAV [K05730]
TIAM1 (137164676): T-lymphoma invasion and metastasis-inducing protein 1 [K05731]
ARHGAP35 (137158849): glucocorticoid receptor DNA-binding factor 1 [K05732]
PAK3 (137153151): p21-activated kinase 3 [K05733; EC 2.7.11.1]
PAK6 (137159557): p21-activated kinase 6 [K05735; EC 2.7.11.1]
GIT1 (137164875): G protein-coupled receptor kinase interactor 1 [K05737]
DIAPH1 (137165627): diaphanous 1 [K05740]
SLC9A1 (137149723): solute carrier family 9 (sodium/hydrogen exchanger), member 1 [K05742]
LIMK2 (137154418): LIM domain kinase 2 [K05744; EC 2.7.11.1]
DIAPH3 (137163105): diaphanous 3 [K05745]
ENAH (137164204): enabled [K05746]
CYFIP1 (137160971): cytoplasmic FMR1 interacting protein [K05749]
CYFIP2 (137165908): cytoplasmic FMR1 interacting protein [K05749]
ABI2 (137153478): abl interactor 2 [K05751]
BRK1 (137161777): chromosome 3 open reading frame 10 [K05752]
137161785: chromosome 3 open reading frame 10 [K05752]
ARPC5 (137144659): actin related protein 2/3 complex, subunit 5 [K05754]
ARPC5L (137148734): actin related protein 2/3 complex, subunit 5 [K05754]
ARPC3 (137147488): actin related protein 2/3 complex, subunit 3 [K05756]
ARPC1A (137144075): actin related protein 2/3 complex, subunit 1A/1B [K05757]
ARPC1B (137144182): actin related protein 2/3 complex, subunit 1A/1B [K05757]
ARPC2 (137167796): actin related protein 2/3 complex, subunit 2 [K05758]
PFN4 (137150715): profilin [K05759]
PFN2 (137156300): profilin [K05759]
PFN1 (137158576): profilin [K05759]
PFN3 (137164506): profilin [K05759]
PXN (137154448): paxillin [K05760]
RDX (137162918): radixin [K05762]
MSN (137153190): moesin [K05763]
TMSB4X (137165034): thymosin, beta 4 [K05764]
CFL2 (137144063): cofilin [K05765]
CFL1 (137150276): cofilin [K05765]
SSH3 (137142595): protein phosphatase slingshot [K05766; EC 3.1.3.16, 3.1.3.48]
SSH1 (137147425): protein phosphatase slingshot [K05766; EC 3.1.3.16, 3.1.3.48]
SSH2 (137164871): protein phosphatase slingshot [K05766; EC 3.1.3.16, 3.1.3.48]
137147107: Rho guanine nucleotide exchange factor 4/29 [K05769]
SPATA13 (137162951): Rho guanine nucleotide exchange factor 4/29 [K05769]
PPP1CA (137142625): serine/threonine-protein phosphatase PP1 catalytic subunit [K06269; EC 3.1.3.16]
PPP1CC (137147453): serine/threonine-protein phosphatase PP1 catalytic subunit [K06269; EC 3.1.3.16]
PPP1CB (137164172): serine/threonine-protein phosphatase PP1 catalytic subunit [K06269; EC 3.1.3.16]
PPP1R12A (137160910): protein phosphatase 1 regulatory subunit 12A [K06270]
ITGB2 (137153454): integrin beta 2 [K06464]
ITGA2B (137158494): integrin alpha 2B [K06476]
ITGA1 (137151135): integrin alpha 1 [K06480]
ITGA2 (137151255): integrin alpha 2 [K06481]
ITGA3 (137148369): integrin alpha 3 [K06482]
ITGA4 (137153589): integrin alpha 4 [K06483]
ITGA5 (137144635): integrin alpha 5 [K06484]
ITGA6 (137153646): integrin alpha 6 [K06485]
ITGAV (137153568): integrin alpha V [K06487]
ITGB3 (137148325): integrin beta 3 [K06493]
ITGAE (137164952): integrin alpha E [K06524]
ITGB4 (137152712): integrin beta 4 [K06525]
ITGA7 (137141043): integrin alpha 7 [K06583]
ITGA8 (137162449): integrin alpha 8 [K06584]
ITGA9 (137162586): integrin alpha 9 [K06585]
ITGA10 (137167401): integrin alpha 10 [K06586]
ITGA11 (137158270): integrin alpha 11 [K06587]
ITGB5 (137153816): integrin beta 5 [K06588]
ITGB6 (137153711): integrin beta 6 [K06589]
ITGB7 (137140828): integrin beta 7 [K06590]
ITGB8 (137162352): integrin beta 8 [K06591]
ARHGEF12 (137164205): Rho guanine nucleotide exchange factor 12 [K07532]
137155852: GTPase KRas [K07827]
KRAS (137160619): GTPase KRas [K07827]
NRAS (137160267): GTPase NRas [K07828]
RRAS2 (137148143): Ras-related protein R-Ras2 [K07830]
RRAS (137155846): Ras-related protein R-Ras2 [K07830]
MRAS (137167778): Ras-related protein M-Ras [K07831]
RAC2 (137160696): Ras-related C3 botulinum toxin substrate 2 [K07860]
EZR (137149126): ezrin [K08007]
LPAR5 (137151847): lysophosphatidic acid receptor 5 [K08390]
ARAF (137155757): A-Raf proto-oncogene serine/threonine-protein kinase [K08845; EC 2.7.11.1]
CXCL12 (137147094): C-X-C motif chemokine 12 [K10031]
MYL2 (137147353): myosin regulatory light chain 2 [K10351]
137143144: myosin heavy chain 9/10/11/14 [K10352]
MYH10 (137152797): myosin heavy chain 9/10/11/14 [K10352]
MYH11 (137155083): myosin heavy chain 9/10/11/14 [K10352]
MYH9 (137160683): myosin heavy chain 9/10/11/14 [K10352]
PPP1R12B (137142194): protein phosphatase 1 regulatory subunit 12B [K12329]
ARHGEF1 (137163509): Rho guanine nucleotide exchange factor 1 [K12330]
MYL5 (137156501): myosin regulatory light chain 5 [K12753]
MYL7 (137151561): myosin regulatory light chain 7 [K12754]
MYL10 (137146531): myosin regulatory light chain 10 [K12756]
137152573: myosin regulatory light chain 2, smooth muscle minor isoform [K12757]
MYL11 (137164767): fast skeletal myosin light chain 2 [K12758]
ARHGEF7 (137163449): Rho guanine nucleotide exchange factor 7 [K13710]
IQGAP1 (137157954): Ras GTPase-activating-like protein IQGAP1 [K16848]
PDGFB (137160730): platelet-derived growth factor subunit B [K17386]
ROCK2 (137150752): Rho-associated protein kinase 2 [K17388; EC 2.7.11.39]
PPP1R12C (137155713): protein phosphatase 1 regulatory subunit 12C isoform X1 [K17457]
FGF1 (137165332): fibroblast growth factor 1 [K18496]
ACTR3B (137149252): actin-related protein 3 [K18584]
ACTR3 (137153786): actin-related protein 3 [K18584]
FGF23 (137141892): fibroblast growth factor 23 [K22428]
WASL (137163878): neural Wiskott-Aldrich syndrome protein [K23612]
CYRIB (137142193): CYFIP-related Rac1 interactor [K27976]
137143724: CYFIP-related Rac1 interactor [K27976]
CYRIA (137150743): CYFIP-related Rac1 interactor [K27976]
